EMBL GEMs Kribbella catacumbae DSM 19601: Lipids
Organism: Kribbella catacumbae DSM 19601
5 reactions and 4 genes.
The model file names no subsystems; reactions are grouped by the subsystem or pathway that their identifiers have in BiGG, VMH, KEGG or MetaCyc, so a group may be only a fragment of its pathway.

- Acetyl-CoA + Decanoyl CoA <-> 3-Oxododecanoyl-CoA + CoA in the cytosol. Acetyl CoA C acyltransferase  decanoyl CoA (EC 2.3.1.16), encoded by WP_020393113.1.
- Acetyl-CoA + Dodecanoyl CoA n C120CoA <-> 3-Oxotetradecanoyl-CoA + CoA in the cytosol. Acetyl CoA C acyltransferase  dodecanoyl CoA, encoded by WP_020393113.1.
- O2 + 2 2-Methylbutanoyl-CoA -> 2 H2O + 2 Trans-2-Methylbut-2-enoyl-CoA in the cytosol. Acyl CoA dehydrogenase  2 methylbutnoyl CoA (EC 1.3.99.2), encoded by WP_020392132.1.
- NAD+ + Decanoyl CoA <-> Trans-Dec-2-enoyl-CoA + H+ + NADH in the cytosol. Acyl CoA dehydrogenase  decanoyl CoA (EC 1.1.1, 1.3.99.3), encoded by WP_020391635.1 or WP_020392094.1.
- NAD+ + Dodecanoyl CoA n C120CoA <-> H+ + NADH + Trans Dodec 2 enoyl CoA in the cytosol. Acyl CoA dehydrogenase  dodecanoyl CoA, encoded by WP_020391635.1 or WP_020392094.1.

Genes: WP_020393113.1, WP_020392132.1, WP_020391635.1, WP_020392094.1